Pathway: Cobalamin transport and metabolism - Apaloderma vittatum (bar-tailed trogon)
KEGG pathway avit04980
Organism: Apaloderma vittatum (bar-tailed trogon) (Eukaryotes > Animals > Birds > other Telluraves)
The steps and any description are KEGG's general ones. This genome's genes are matched to them by orthology.
Only part of this genome's gene assignments is listed here.
Class: Organismal Systems > Digestive system

Interactions and regulation (reference wiring, genes placed by orthology):
- MMAB activates Cob(II)alamin by binding.
- Cobamide coenzyme activates MMUT.
- Cobamide coenzyme binds MMAA.
- MMAA binds MMUT.
- 104278325 [CBLIF] binds Cyanocobalamin/Methylcobalamin/Cobamide coenzyme.
- Hydroxocobalamin/Cyanocobalamin/Methylcobalamin activates MMACHC by binding.
- Cob(II)alamin binds MMADHC.
- Cob(II)alamin activates MMADHC by binding.
- MMADHC changes state to Cob(II)alamin.
- [Methionine synthase]-cob(II)alamin activates MTRR by binding.

Genes:
- MTR (104271559): methionine synthase isoform X1 [K00548; EC 2.1.1.13]
- MTRR (104267393): methionine synthase reductase [K00597; EC 1.16.1.8]
- MMAB (104275592): cob(I)alamin adenosyltransferase [K00798; EC 2.5.1.17]
- MMUT (104276179): methylmalonyl-CoA mutase, mitochondrial [K01847; EC 5.4.99.2]
- ABCD4 (104275330): ATP-binding cassette, subfamily D (ALD), member 4 [K05678; EC 7.6.2.8]
- MMAA (104278254): GTPase [K07588; EC 3.6.5.-]
- 104269159: peroxiredoxin-1 isoform X1 [K13279; EC 1.11.1.24]
- 104278325: gastric intrinsic factor [K14615]
- LMBRD1 (104276358): LMBR1 domain-containing protein 1 [K14617]
- MMACHC (104268566): cyanocobalamin reductase (cyanide-eliminating) / alkylcobalamin dealkylase [K14618; EC 1.16.1.6, 2.5.1.151]
- ZNF143 (104269781): zinc finger protein 143 isoform X1 [K20828]
- ZNF76 (104275198): LOW QUALITY PROTEIN: zinc finger protein 76 [K20828]
- MMADHC (104268164): cobalamin trafficking protein CblD [K26006]
